Disease: spermatogenic failure 69
Species: Mus musculus
Database: Rat Genome Database disease ontology annotations
Description: A spermatogenic failure characterized by partial globozoospermia that has material basis in homozygous mutation in the GGN on chromosome 19q13.2.
Identifier: DOID:0070568
Synonyms: GGN-RELATED CONDITION; SPGF69
Parent terms: is a autosomal recessive disease; is a spermatogenic failure
Evidence codes: ISO sequence orthology

Genes annotated directly (1):
- Ggn (gametogenetin): ISO from OMIM; ISO from ClinVar PMID:25741868
